# Phosphonate and phosphinate metabolism - Paraburkholderia fungorum
KEGG pathway bfn00440
Organism: Paraburkholderia fungorum (Prokaryotes > Bacteria > Betaproteobacteria > Paraburkholderia)
Genes are placed on KEGG's reference pathway by orthology. The organism may not use every step.
Class: Metabolism > Metabolism of other amino acids

## Reactions
- Phosphoenolpyruvate <=> 3-Phosphonopyruvate (R00661, EC 5.4.2.9). Catalysed by phosphoenolpyruvate phosphomutase: aepX (OI25_4536).
- 3-Phosphonopyruvate => Phosphonoacetaldehyde. 3-Phosphonopyruvate <=> Phosphonoacetaldehyde + CO2 (R04053, EC 4.1.1.82). Catalysed by phosphonopyruvate decarboxylase: aepY (OI25_4535).
- Phosphonoacetaldehyde => Phosphonoacetate. Phosphonoacetaldehyde + NAD+ + H2O <=> Phosphonoacetate + NADH + H+ (R04251, EC 1.2.1.-). Catalysed by phosphonoacetaldehyde dehydrogenase: phnY (OI25_4327), phnY (OI25_4865).
- Phosphonoacetate => Acetate. Phosphonoacetate + H2O <=> Acetate + Orthophosphate (R00318, EC 3.11.1.2). Catalysed by phosphonoacetate hydrolase: phnA (OI25_4328), phnA (OI25_4864).
- Methylphosphonate => alpha-D-Ribose 1-methylphosphonate 5-triphosphate. ATP + Methylphosphonate <=> alpha-D-Ribose 1-methylphosphonate 5-triphosphate + Adenine (R10185, EC 2.7.8.37). Catalysed by alpha-D-ribose 1-methylphosphonate 5-triphosphate synthase subunit PhnL: phnL (OI25_6531); alpha-D-ribose 1-methylphosphonate 5-triphosphate synthase subunit PhnI: OI25_6534; alpha-D-ribose 1-methylphosphonate 5-triphosphate synthase subunit PhnH: phnH (OI25_6535); alpha-D-ribose 1-methylphosphonate 5-triphosphate synthase subunit PhnG: phnG (OI25_6536).
- alpha-D-Ribose 1-methylphosphonate 5-triphosphate => alpha-D-Ribose 1-methylphosphonate 5-phosphate. alpha-D-Ribose 1-methylphosphonate 5-triphosphate + H2O <=> alpha-D-Ribose 1-methylphosphonate 5-phosphate + Diphosphate (R10186, EC 3.6.1.63). Catalysed by alpha-D-ribose 1-methylphosphonate 5-triphosphate diphosphatase: phnM (OI25_6530).
- alpha-D-Ribose 1-methylphosphonate 5-phosphate => Methane + alpha-D-Ribose 1,2-cyclic phosphate 5-phosphate. alpha-D-Ribose 1-methylphosphonate 5-phosphate + S-Adenosyl-L-methionine + Reduced acceptor <=> alpha-D-Ribose 1,2-cyclic phosphate 5-phosphate + Methane + L-Methionine + 5'-Deoxyadenosine + Acceptor (R10204, EC 4.7.1.1). Catalysed by alpha-D-ribose 1-methylphosphonate 5-phosphate C-P lyase: OI25_6533.
- 2-Aminoethylphosphonate => Phosphonoacetaldehyde. 2-Aminoethylphosphonate + Pyruvate <=> Phosphonoacetaldehyde + L-Alanine (R04152, EC 2.6.1.37). Catalysed by 2-aminoethylphosphonate-pyruvate transaminase: phnW (OI25_3688), phnW (OI25_4334), phnW (OI25_4866).
